L-methionine biosynthesis via de novo pathway in Butyrivibrio proteoclasticus

Class: Amino-acid biosynthesis. Proteins placed by automatic annotation (unreviewed entries).

Sub-pathway: L-homoserine from L-aspartate
Step 1 of 3: aspartate kinase (EC 2.7.2.4). Genes: SAMN04487928_10821 (A0A1I5T5K0)
  L-aspartate + ATP = 4-phospho-L-aspartate + ADP [RHEA:23776]
Step 3 of 3: homoserine dehydrogenase (EC 1.1.1.3). Genes: SAMN04487928_10820 (A0A1I5T5C2)
  L-homoserine + NADP(+) = L-aspartate 4-semialdehyde + NADPH + H(+) [RHEA:15761]

Sub-pathway: L-methionine from L-homocysteine (MetH route)
Step 1 of 1: methionine synthase (EC 2.1.1.13). Genes: SAMN04487928_11271 (A0A1I5UDT6)
  (6S)-5-methyl-5,6,7,8-tetrahydrofolate + L-homocysteine = (6S)-5,6,7,8-tetrahydrofolate + L-methionine [RHEA:11172]

Sub-pathway: O-acetyl-L-homoserine from L-homoserine
Step 1 of 1: homoserine O-acetyltransferase (EC 2.3.1.31). Genes: metAA (SAMN04487928_102191, A0A1I5QMQ8)
  L-homoserine + acetyl-CoA = O-acetyl-L-homoserine + CoA [RHEA:13701]
